Cell Envelope Biosynthesis in Streptococcus marmotae HTS5
Subsystem of EMBL GEMs Streptococcus marmotae HTS5, a genome-scale metabolic model of Streptococcus marmotae HTS5. It holds 100 reactions and 30 genes.
The model file names no subsystems; reactions are grouped by the subsystem or pathway that their identifiers have in BiGG, VMH, KEGG or MetaCyc, so a group may be only a fragment of its pathway.

- Acetoacetyl-ACP + H+ + NADPH ⇌ (3R)-3-Hydroxyacyl-[acyl-carrier protein] + NADP+ in the cytosol. 3-oxoacyl-[acyl-carrier-protein] reductase (n-C4:0) (EC 1.1.1.100), encoded by WP_067086581.1.
- (3R)-3-Hydroxyacyl-[acyl-carrier protein] → But-2-enoyl-[acyl-carrier protein] + H2O in the cytosol. 3-hydroxyacyl-[acyl-carrier-protein] dehydratase (n-C4:0) (EC 4.2.1.58), encoded by WP_067086570.1.
- But-2-enoyl-[acyl-carrier protein] + H+ + NADH → Butyryl-ACP (n-C4:0ACP) + NAD+ in the cytosol. Enoyl-[acyl-carrier-protein] reductase (NADH) (n-C4:0) (EC 2.3.1.-), encoded by WP_067086586.1.
- Butyryl-ACP (n-C4:0ACP) + H+ + Malonyl-[acyl-carrier protein] → 3-Oxohexanoyl-[acyl-carrier protein] + Acyl carrier protein + CO2 in the cytosol. 3-oxoacyl-[acyl-carrier-protein] synthase (n-C6:0) (EC 2.3.1.86), encoded by WP_067086577.1.
- 3-Oxohexanoyl-[acyl-carrier protein] + H+ + NADPH ⇌ (R)-3-Hydroxyhexanoyl-[acyl-carrier protein] + NADP+ in the cytosol. 3-oxoacyl-[acyl-carrier-protein] reductase (n-C6:0) (EC 2.3.1.86), encoded by WP_067086581.1.
- (R)-3-Hydroxyhexanoyl-[acyl-carrier protein] → H2O + Trans-Hex-2-enoyl-[acyl-carrier protein] in the cytosol. 3-hydroxyacyl-[acyl-carrier-protein] dehydratase (n-C6:0) (EC 4.2.1.59), encoded by WP_067086570.1.
- H+ + NADH + Trans-Hex-2-enoyl-[acyl-carrier protein] → Hexanoyl-ACP (n-C6:0ACP) + NAD+ in the cytosol. Enoyl-[acyl-carrier-protein] reductase (NADH) (n-C6:0) (EC 2.3.1.-), encoded by WP_067086586.1.
- H+ + Hexanoyl-ACP (n-C6:0ACP) + Malonyl-[acyl-carrier protein] → 3-Oxooctanoyl-[acyl-carrier protein] + Acyl carrier protein + CO2 in the cytosol. 3-oxoacyl-[acyl-carrier-protein] synthase (n-C8:0) (EC 2.3.1.86), encoded by WP_067086577.1.
- 3-Oxooctanoyl-[acyl-carrier protein] + H+ + NADPH ⇌ (R)-3-Hydroxyoctanoyl-[acyl-carrier protein] + NADP+ in the cytosol. 3-oxoacyl-[acyl-carrier-protein] reductase (n-C8:0) (EC 2.3.1.86), encoded by WP_067086581.1.
- (R)-3-Hydroxyoctanoyl-[acyl-carrier protein] → H2O + Trans-Oct-2-enoyl-[acyl-carrier protein] in the cytosol. 3-hydroxyacyl-[acyl-carrier-protein] dehydratase (n-C8:0) (EC 4.2.1.59), encoded by WP_067086570.1.
- H+ + NADH + Trans-Oct-2-enoyl-[acyl-carrier protein] → NAD+ + Octanoyl-ACP (n-C8:0ACP) in the cytosol. Enoyl-[acyl-carrier-protein] reductase (NADH) (n-C8:0) (EC 2.3.1.-), encoded by WP_067086586.1.
- H+ + Malonyl-[acyl-carrier protein] + Octanoyl-ACP (n-C8:0ACP) → 3-Oxodecanoyl-[acyl-carrier protein] + Acyl carrier protein + CO2 in the cytosol. 3-oxoacyl-[acyl-carrier-protein] synthase (n-C10:0) (EC 2.3.1.86), encoded by WP_067086577.1.
- 3-Oxodecanoyl-[acyl-carrier protein] + H+ + NADPH ⇌ (R)-3-Hydroxydecanoyl-[acyl-carrier protein] + NADP+ in the cytosol. 3-oxoacyl-[acyl-carrier-protein] reductase (n-C10:0) (EC 2.3.1.86), encoded by WP_067086581.1.
- (R)-3-Hydroxydecanoyl-[acyl-carrier protein] → H2O + Trans-Dec-2-enoyl-[acyl-carrier protein] in the cytosol. 3-hydroxyacyl-[acyl-carrier-protein] dehydratase (n-C10:0) (EC 4.2.1.59), encoded by WP_067086570.1.
- H+ + NADH + Trans-Dec-2-enoyl-[acyl-carrier protein] → Decanoyl-ACP (n-C10:0ACP) + NAD+ in the cytosol. Enoyl-[acyl-carrier-protein] reductase (NADH) (n-C10:0) (EC 2.3.1.-), encoded by WP_067086586.1.
- Decanoyl-ACP (n-C10:0ACP) + H+ + Malonyl-[acyl-carrier protein] → 3-Oxododecanoyl-[acyl-carrier protein] + Acyl carrier protein + CO2 in the cytosol. 3-oxoacyl-[acyl-carrier-protein] synthase (n-C12:0) (EC 2.3.1.86), encoded by WP_067086577.1.
- 3-Oxododecanoyl-[acyl-carrier protein] + H+ + NADPH ⇌ (R)-3-Hydroxydodecanoyl-[acyl-carrier protein] + NADP+ in the cytosol. 3-oxoacyl-[acyl-carrier-protein] reductase (n-C12:0) (EC 2.3.1.86), encoded by WP_067086581.1.
- (R)-3-Hydroxydodecanoyl-[acyl-carrier protein] → H2O + Trans-Dodec-2-enoyl-[acyl-carrier protein] in the cytosol. 3-hydroxyacyl-[acyl-carrier-protein] dehydratase (n-C12:0) (EC 4.2.1.59), encoded by WP_067086570.1.
- H+ + NADH + Trans-Dodec-2-enoyl-[acyl-carrier protein] → Dodecanoyl-ACP (n-C12:0ACP) + NAD+ in the cytosol. Enoyl-[acyl-carrier-protein] reductase (NADH) (n-C12:0) (EC 2.3.1.-), encoded by WP_067086586.1.
- Dodecanoyl-ACP (n-C12:0ACP) + H+ + Malonyl-[acyl-carrier protein] → 3-Oxotetradecanoyl-[acyl-carrier protein] + Acyl carrier protein + CO2 in the cytosol. 3-oxoacyl-[acyl-carrier-protein] synthase (n-C14:0) (EC 2.3.1.86), encoded by WP_067086577.1.
- 3-Oxotetradecanoyl-[acyl-carrier protein] + H+ + NADPH ⇌ (R)-3-Hydroxytetradecanoyl-[acyl-carrier protein] + NADP+ in the cytosol. 3-oxoacyl-[acyl-carrier-protein] reductase (n-C14:0) (EC 2.3.1.86), encoded by WP_067086581.1.
- (R)-3-Hydroxytetradecanoyl-[acyl-carrier protein] → H2O + Trans-Tetradec-2-enoyl-[acyl-carrier protein] in the cytosol. 3-hydroxyacyl-[acyl-carrier-protein] dehydratase (n-C14:0) (EC 4.2.1.59), encoded by WP_067086570.1.
- H+ + NADH + Trans-Tetradec-2-enoyl-[acyl-carrier protein] → Myristoyl-ACP (n-C14:0ACP) + NAD+ in the cytosol. Enoyl-[acyl-carrier-protein] reductase (NADH) (n-C14:0) (EC 2.3.1.-), encoded by WP_067086586.1.
- H+ + Malonyl-[acyl-carrier protein] + Myristoyl-ACP (n-C14:0ACP) → 3-Oxohexadecanoyl-[acyl-carrier protein] + Acyl carrier protein + CO2 in the cytosol. 3-oxoacyl-[acyl-carrier-protein] synthase (n-C16:0) (EC 2.3.1.86), encoded by WP_067086577.1.
- 3-Oxohexadecanoyl-[acyl-carrier protein] + H+ + NADPH ⇌ R-3-hydroxypalmitoyl-[acyl-carrier protein] + NADP+ in the cytosol. 3-oxoacyl-[acyl-carrier-protein] reductase (n-C16:0) (EC 2.3.1.86), encoded by WP_067086581.1.
- R-3-hydroxypalmitoyl-[acyl-carrier protein] → H2O + Trans-Hexadec-2-enoyl-[acyl-carrier protein] in the cytosol. 3-hydroxyacyl-[acyl-carrier-protein] dehydratase (n-C16:0) (EC 4.2.1.59), encoded by WP_067086570.1.
- H+ + NADH + Trans-Hexadec-2-enoyl-[acyl-carrier protein] → NAD+ + Palmitoyl-ACP (n-C16:0ACP) in the cytosol. Enoyl-[acyl-carrier-protein] reductase (NADH) (n-C16:0) (EC 1.3.1.9), encoded by WP_067086586.1.
- H+ + Malonyl-[acyl-carrier protein] + Palmitoyl-ACP (n-C16:0ACP) → 3-Oxooctadecanoyl-[acyl-carrier protein] + Acyl carrier protein + CO2 in the cytosol. 3-oxoacyl-[acyl-carrier-protein] synthase (n-C18:0) (EC 2.3.1.41), encoded by WP_067086577.1.
- 3-Oxooctadecanoyl-[acyl-carrier protein] + H+ + NADPH ⇌ (R)-3-Hydroxyoctadecanoyl-[acyl-carrier protein] + NADP+ in the cytosol. 3-oxoacyl-[acyl-carrier-protein] reductase (n-C18:0) (EC 1.1.1.100), encoded by WP_067086581.1.
- (R)-3-Hydroxyoctadecanoyl-[acyl-carrier protein] → H2O + Trans-octadec-2-enoyl-[acyl-carrier protein] in the cytosol. 3-hydroxyacyl-[acyl-carrier-protein] dehydratase (n-C18:0) (EC 4.2.1.61), encoded by WP_067086570.1.
- H+ + NADH + Trans-octadec-2-enoyl-[acyl-carrier protein] → NAD+ + Octadecanoyl-ACP (n-C18:0ACP) in the cytosol. Enoyl-[acyl-carrier-protein] reductase (NADH) (n-C18:0) (EC 1.3.1.9), encoded by WP_067086586.1.
- Acyl carrier protein + ATP + Tetradecanoate (n-C14:0) → AMP + Myristoyl-ACP (n-C14:0ACP) + Diphosphate in the cytosol. Acyl-[acyl-carrier-protein] synthetase (n-C14:0) (EC 6.2.1.20), no gene assigned.
- Acyl carrier protein + ATP + Hexadecanoate (n-C16:0) → AMP + Palmitoyl-ACP (n-C16:0ACP) + Diphosphate in the cytosol. Acyl-[acyl-carrier-protein] synthetase  (n-C16:0) (EC 6.2.1.20), no gene assigned.
- Acyl carrier protein + ATP + Hexadecenoate (n-C16:1) → AMP + Cis-hexadec-9-enoyl-[acyl-carrier protein] (n-C16:1) + Diphosphate in the cytosol. Acyl-[acyl-carrier-protein] synthetase  (n-C16:1), no gene assigned.
- H+ + Cis-hexadec-9-enoyl-[acyl-carrier protein] (n-C16:1) + Malonyl-[acyl-carrier protein] → 3-oxo-cis-vacc-11-enoyl-[acyl-carrier protein] + Acyl carrier protein + CO2 in the cytosol. 3-oxoacyl-[acyl-carrier-protein] synthase (n-C18:1) (EC 2.3.1.179), encoded by WP_067086577.1.
- 3-oxo-cis-vacc-11-enoyl-[acyl-carrier protein] + H+ + NADPH → (R)-3-hydroxy-cis-vacc-11-enoyl-[acyl-carrier protein] + NADP+ in the cytosol. 3-oxoacyl-[acyl-carrier-protein] reductase (n-C18:1) (EC 1.1.1.100), encoded by WP_067086581.1.
- (R)-3-hydroxy-cis-vacc-11-enoyl-[acyl-carrier protein] → H2O + Trans-3-cis-11-vacceoyl-[acyl-carrier protein] in the cytosol. 3-hydroxyacyl-[acyl-carrier-protein] dehydratase (n-C18:1) (EC 4.2.1.61), encoded by WP_067086570.1.
- H+ + NADH + Trans-3-cis-11-vacceoyl-[acyl-carrier protein] → NAD+ + Cis-octadec-11-enoyl-[acyl-carrier protein] (n-C18:1) in the cytosol. Enoyl-[acyl-carrier-protein] reductase (NADH) (n-C18:1) (EC 1.3.1.9), encoded by WP_067086586.1.
- Acyl carrier protein + ATP + Octadecenoate (n-C18:1) → AMP + Cis-octadec-11-enoyl-[acyl-carrier protein] (n-C18:1) + Diphosphate in the cytosol. Acyl-[acyl-carrier-protein] synthetase  (n-C18:1), no gene assigned.
- Acyl carrier protein + ATP + Octadecanoate (n-C18:0) → AMP + Octadecanoyl-ACP (n-C18:0ACP) + Diphosphate in the cytosol. Acyl-[acyl-carrier-protein] synthetase  (n-C18:0) (EC 6.2.1.20), no gene assigned.
- Acyl carrier protein + ATP + Dodecanoate (n-C12:0) → AMP + Dodecanoyl-ACP (n-C12:0ACP) + Diphosphate in the cytosol. Acyl-[acyl-carrier-protein] synthetase  (n-C12:0) (EC 6.2.1.), no gene assigned.
- Trans-Dec-2-enoyl-[acyl-carrier protein] ⇌ Cis-dec-3-enoyl-[acyl-carrier protein] (n-C10:1) in the cytosol. Trans-2-decenoyl-ACP isomerase, no gene assigned.
- Cis-dec-3-enoyl-[acyl-carrier protein] (n-C10:1) + H+ + Malonyl-[acyl-carrier protein] → 3-oxo-cis-dodec-5-enoyl-[acyl-carrier protein] + Acyl carrier protein + CO2 in the cytosol. 3-oxoacyl-[acyl-carrier-protein] synthase (n-C12:1) (EC 2.3.1.41), encoded by WP_067086577.1.
- 3-oxo-cis-dodec-5-enoyl-[acyl-carrier protein] + H+ + NADPH → (R)-3-hydroxy-cis-dodec-5-enoyl-[acyl-carrier protein] + NADP+ in the cytosol. 3-oxoacyl-[acyl-carrier-protein] reductase (n-C12:1) (EC 1.1.1.100), encoded by WP_067086581.1.
- (R)-3-hydroxy-cis-dodec-5-enoyl-[acyl-carrier protein] → H2O + Trans-3-cis-5-dodecenoyl-[acyl-carrier protein] in the cytosol. 3-hydroxyacyl-[acyl-carrier-protein] dehydratase (n-C12:1) (EC 4.2.1.61), encoded by WP_067086570.1.
- H+ + NADH + Trans-3-cis-5-dodecenoyl-[acyl-carrier protein] → Cis-dodec-5-enoyl-[acyl-carrier protein] (n-C12:1) + NAD+ in the cytosol. Enoyl-[acyl-carrier-protein] reductase (NADH) (n-C12:1) (EC 1.3.1.9), encoded by WP_067086586.1.
- Cis-dodec-5-enoyl-[acyl-carrier protein] (n-C12:1) + H+ + Malonyl-[acyl-carrier protein] → 3-oxo-cis-myristol-7-eoyl-[acyl-carrier protein] + Acyl carrier protein + CO2 in the cytosol. 3-oxoacyl-[acyl-carrier-protein] synthase (n-C14:1) (EC 2.3.1.41), encoded by WP_067086577.1.
- 3-oxo-cis-myristol-7-eoyl-[acyl-carrier protein] + H+ + NADPH → (R)-3-hydroxy-cis-myristol-7-eoyl-[acyl-carrier protein] + NADP+ in the cytosol. 3-oxoacyl-[acyl-carrier-protein] reductase (n-C14:1) (EC 1.1.1.100), encoded by WP_067086581.1.
- (R)-3-hydroxy-cis-myristol-7-eoyl-[acyl-carrier protein] → H2O + Trans-3-cis-7-myristoleoyl-[acyl-carrier protein] in the cytosol. 3-hydroxyacyl-[acyl-carrier-protein] dehydratase (n-C14:1) (EC 4.2.1.61), encoded by WP_067086570.1.
- H+ + NADH + Trans-3-cis-7-myristoleoyl-[acyl-carrier protein] → NAD+ + Cis-tetradec-7-enoyl-[acyl-carrier protein] (n-C14:1) in the cytosol. Enoyl-[acyl-carrier-protein] reductase (NADH) (n-C14:1) (EC 1.3.1.9), encoded by WP_067086586.1.
- H+ + Malonyl-[acyl-carrier protein] + Cis-tetradec-7-enoyl-[acyl-carrier protein] (n-C14:1) → 3-oxo-cis-palm-9-eoyl-[acyl-carrier protein] + Acyl carrier protein + CO2 in the cytosol. 3-oxoacyl-[acyl-carrier-protein] synthase (n-C16:1) (EC 2.3.1.41), encoded by WP_067086577.1.
- 3-oxo-cis-palm-9-eoyl-[acyl-carrier protein] + H+ + NADPH → (R)-3-hydroxy-cis-palm-9-eoyl-[acyl-carrier protein] + NADP+ in the cytosol. 3-oxoacyl-[acyl-carrier-protein] reductase (n-C16:1) (EC 1.1.1.100), encoded by WP_067086581.1.
- (R)-3-hydroxy-cis-palm-9-eoyl-[acyl-carrier protein] → H2O + Trans-3-cis-9-palmitoleoyl-[acyl-carrier protein] in the cytosol. 3-hydroxyacyl-[acyl-carrier-protein] dehydratase (n-C16:1) (EC 4.2.1.61), encoded by WP_067086570.1.
- H+ + NADH + Trans-3-cis-9-palmitoleoyl-[acyl-carrier protein] → Cis-hexadec-9-enoyl-[acyl-carrier protein] (n-C16:1) + NAD+ in the cytosol. Enoyl-[acyl-carrier-protein] reductase (NADH) (n-C16:1) (EC 1.3.1.9), encoded by WP_067086586.1.
- 2 D-Alanine + ATP ⇌ ADP + D-Alanyl-D-alanine + H+ + Phosphate in the cytosol. D-alanine-D-alanine ligase (reversible) (EC 6.3.2.4), encoded by WP_067088685.1.
- D-Alanyl-D-alanine + ATP + UDP-N-acetylmuramoyl-L-alanyl-D-gamma-glutamyl-meso-2,6-diaminopimelate → ADP + H+ + Phosphate + UDP-N-acetylmuramoyl-L-alanyl-D-glutamyl-meso-2,6-diaminopimeloyl-D-alanyl-D-alanine in the cytosol. UDP-N-acetylmuramoyl-L-alanyl-D-glutamyl-meso-2,6-diaminopimeloyl-D-alanyl-D-alanine synthetase (EC 6.3.2.10), encoded by WP_067088688.1.
- Undecaprenyl phosphate + UDP-N-acetylmuramoyl-L-alanyl-D-glutamyl-meso-2,6-diaminopimeloyl-D-alanyl-D-alanine → Undecaprenyl-diphospho-N-acetylmuramoyl-L-alanyl-D-glutamyl-meso-2,6-diaminopimeloyl-D-alanyl-D-alanine + UMP in the cytosol. Phospho-N-acetylmuramoyl-pentapeptide-transferase (meso-2,6-diaminopimelate) (EC 2.7.8.13), encoded by WP_067086366.1.
- UDP-N-acetyl-D-glucosamine + Undecaprenyl-diphospho-N-acetylmuramoyl-L-alanyl-D-glutamyl-meso-2,6-diaminopimeloyl-D-alanyl-D-alanine → H+ + Undecaprenyl-diphospho-N-acetylmuramoyl-(N-acetylglucosamine)-L-ala-D-glu-meso-2,6-diaminopimeloyl-D-ala-D-ala + UDP in the cytosol. UDP-N-acetylglucosamine-N-acetylmuramyl-(pentapeptide)pyrophosphoryl-undecaprenol N-acetylglucosamine transferase (EC 2.4.1.227), encoded by WP_067088314.1.
- H2O + Stearoyl-CoA (n-C18:0CoA) → CoA + H+ + Octadecanoate (n-C18:0) in the cytosol. Fatty-acid-CoA thioesterase (octadecanoate) (EC 3.1.2.2), no gene assigned.
- H2O + Octadecenoyl-CoA (n-C18:1CoA) → CoA + H+ + Octadecenoate (n-C18:1) in the cytosol. Fatty-acid-CoA thioesterase (octadecenoate), no gene assigned.
- H2O + Octanoyl-CoA (n-C8:0CoA) → CoA + H+ + Octanoate (n-C8:0) in the cytosol. Fatty-acid-CoA thioesterase (octanoate), no gene assigned.
- ATP [cytosol] + CoA [cytosol] + Decanoate (n-C10:0) [periplasm] + H+ [periplasm] → AMP [cytosol] + Decanoyl-CoA (n-C10:0CoA) [cytosol] + H+ [cytosol] + Diphosphate [cytosol]. Fatty-acid-CoA ligase (decanoate transport via vectoral Co-A coupling), no gene assigned.
- ATP [cytosol] + CoA [cytosol] + Dodecanoate (n-C12:0) [periplasm] + H+ [periplasm] → AMP [cytosol] + Dodecanoyl-CoA (n-C12:0CoA) [cytosol] + H+ [cytosol] + Diphosphate [cytosol]. Fatty-acid-CoA ligase (dodecanoate transport via vectoral Co-A coupling), no gene assigned.
- ATP [cytosol] + CoA [cytosol] + H+ [periplasm] + Tetradecenoate (n-C14:1) [periplasm] → AMP [cytosol] + H+ [cytosol] + Diphosphate [cytosol] + Tetradecenoyl-CoA (n-C14:1CoA) [cytosol]. Fatty-acid-CoA ligase (tetradecenoate transport via vectoral Co-A coupling), no gene assigned.
- ATP [cytosol] + CoA [cytosol] + H+ [periplasm] + Hexadecenoate (n-C16:1) [periplasm] → AMP [cytosol] + H+ [cytosol] + Hexadecenoyl-CoA (n-C16:1CoA) [cytosol] + Diphosphate [cytosol]. Fatty-acid-CoA ligase (hexadecenoate transport via vectoral Co-A coupling), no gene assigned.
- H2O + Hexadecenoyl-CoA (n-C16:1CoA) → CoA + H+ + Hexadecenoate (n-C16:1) in the cytosol. Fatty-acid-CoA thioesterase (hexadecenoate), no gene assigned.
- Acetyl-CoA + D-Glucosamine 1-phosphate → N-Acetyl-D-glucosamine 1-phosphate + CoA + H+ in the cytosol. Glucosamine-1-phosphate N-acetyltransferase (EC 2.3.1.157), encoded by WP_067088408.1.
- N-Acetyl-D-glucosamine 1-phosphate + H+ + UTP → Diphosphate + UDP-N-acetyl-D-glucosamine in the cytosol. UDP-N-acetylglucosamine diphosphorylase (EC 2.7.7.23), encoded by WP_067088408.1.
- Phosphoenolpyruvate + UDP-N-acetyl-D-glucosamine → Phosphate + UDP-N-acetyl-3-O-(1-carboxyvinyl)-D-glucosamine in the cytosol. UDP-N-acetylglucosamine 1-carboxyvinyltransferase (EC 2.5.1.7), encoded by WP_067086123.1 or WP_067089081.1.
- H+ + NADPH + UDP-N-acetyl-3-O-(1-carboxyvinyl)-D-glucosamine → NADP+ + UDP-N-acetylmuramate in the cytosol. UDP-N-acetylenolpyruvoylglucosamine reductase (EC 1.3.1.98), encoded by WP_067090391.1.
- L-Alanine + ATP + UDP-N-acetylmuramate → ADP + H+ + Phosphate + UDP-N-acetylmuramoyl-L-alanine in the cytosol. UDP-N-acetylmuramoyl-L-alanine synthetase (EC 6.3.2.8), encoded by WP_067086325.1.
- ATP + D-Glutamate + UDP-N-acetylmuramoyl-L-alanine → ADP + H+ + Phosphate + UDP-N-acetylmuramoyl-L-alanyl-D-glutamate in the cytosol. UDP-N-acetylmuramoyl-L-alanyl-D-glutamate synthetase (EC 6.3.2.9), encoded by WP_067088312.1.
- Meso-2,6-Diaminoheptanedioate + ATP + UDP-N-acetylmuramoyl-L-alanyl-D-glutamate → ADP + H+ + Phosphate + UDP-N-acetylmuramoyl-L-alanyl-D-gamma-glutamyl-meso-2,6-diaminopimelate in the cytosol. UDP-N-acetylmuramoyl-L-alanyl-D-glutamyl-meso-2,6-diaminopimelate synthetase (EC 6.3.2.13), encoded by WP_067085929.1 or WP_067091630.1.
- CTP + D-Glucose 1-phosphate + H+ ⇌ Diphosphate + CDP-glucose in the cytosol. Alpha-D-glucose cytidylyltransferase (EC 2.7.7.33), no gene assigned.
- CDP-glucose → H2O + CDP-4-dehydro-6-deoxy-D-glucose in the cytosol. CDP glucose 4 6 dehydratase (EC 4.2.1.45), no gene assigned.
- H+ + NADH + CDP-4-dehydro-6-deoxy-D-glucose → H2O + NAD+ + CDP-4-dehydro-3-6-dideoxy-D-glucose in the cytosol. CDP 4 dehydro 6 deoxyglucose reductase, no gene assigned.
- H+ + NADH + CDP-4-dehydro-3-6-dideoxy-D-glucose → NAD+ + CDP-abequose in the cytosol. CDP abequose synthase, no gene assigned.
- DTTP + D-Glucose 1-phosphate + H+ → DTDPglucose + Diphosphate in the cytosol. Glucose-1-phosphate thymidylyltransferase (EC 2.7.7.24), encoded by WP_067088879.1 or WP_067089267.1.
- DTDPglucose → DTDP-4-dehydro-6-deoxy-D-glucose + H2O in the cytosol. DTDPglucose 4,6-dehydratase (EC 4.2.1.46), encoded by WP_067088890.1 or WP_099092164.1.
- DTDP-4-dehydro-6-deoxy-D-glucose → DTDP-4-dehydro-6-deoxy-L-mannose in the cytosol. DTDP-4-dehydrorhamnose 3,5-epimerase (EC 5.1.3.13), encoded by WP_067088882.1.
- DTDP-4-dehydro-6-deoxy-L-mannose + H+ + NADPH → DTDP-L-rhamnose + NADP+ in the cytosol. DTDP-4-dehydrorhamnose reductase (EC 1.1.1.133), encoded by WP_067089255.1.
- D-Glucose 1-phosphate + H+ + UTP → Diphosphate + UDPglucose in the cytosol. UTP-glucose-1-phosphate uridylyltransferase (irreversible) (EC 2.7.7.9), encoded by WP_067087161.1.
- D-Fructose 6-phosphate + L-Glutamine → D-Glucosamine 6-phosphate + L-Glutamate in the cytosol. Glutamine-fructose-6-phosphate transaminase (EC 2.6.1.16), encoded by WP_067090684.1.
- D-Glucosamine 1-phosphate ⇌ D-Glucosamine 6-phosphate in the cytosol. Phosphoglucosamine mutase (EC 5.4.2.10), encoded by WP_067091025.1.
- D-Glutamate ⇌ L-Glutamate in the cytosol. Glutamate racemase (EC 5.1.1.3), encoded by WP_067086301.1.
- GDP + H+ + D-Mannose 1-phosphate → GDP-D-mannose + Phosphate in the cytosol. Mannose-1-phosphate guanylyltransferase (GDP) (EC 2.7.7.22), no gene assigned.
- H2O + Two linked disacharide pentapeptide and tripeptide murein units (uncrosslinked, middle of chain) → D-Alanine + Two linked disacharide tetrapeptide and tripeptide murein units (uncrosslinked, middle of chain) in the extracellular space. Murein D,D-carboxypeptidase (murein5p3p) (periplasm) (EC 3.4.16.4), encoded by WP_067088467.1.
- H2O + 1D-myo-Inositol 1-phosphate → Myo-Inositol + Phosphate in the cytosol. Myo-inositol 1-phosphatase (EC 3.1.3.25), encoded by WP_067089689.1.
- 2 Undecaprenyl-diphospho-N-acetylmuramoyl-(N-acetylglucosamine)-L-ala-D-glu-meso-2,6-diaminopimeloyl-D-ala-D-ala → 2 H+ + Two linked disacharide pentapeptide murein units (uncrosslinked, middle of chain) + 2 Undecaprenyl diphosphate in the extracellular space. Murein polymerizing transglycosylase, encoded by WP_099092151.1.
- Two linked disacharide pentapeptide murein units (uncrosslinked, middle of chain) → D-Alanine + Two disacharide linked murein units, pentapeptide crosslinked tetrapeptide (A2pm->D-ala) (middle of chain) in the extracellular space. Murein crosslinking transpeptidase 1A:(A2pm->D-ala) (periplasm), encoded by WP_099092151.1.
- H2O + Two disacharide linked murein units, pentapeptide crosslinked tetrapeptide (A2pm->D-ala) (middle of chain) → D-Alanine + Two disacharide linked murein units, tetrapeptide corsslinked tetrapeptide (A2pm->D-ala) (middle of chain) in the extracellular space. Murein D,D-carboxypeptidase (murein5px4p) (periplasm) (EC 3.4.16.4), encoded by WP_067088467.1.
- Two linked disacharide pentapeptide murein units (uncrosslinked, middle of chain) → D-Alanyl-D-alanine + Two disacharide linked murein units, pentapeptide corsslinked tripeptide (A2pm->A2pm) (middle of chain) in the extracellular space. Murein crosslinking transpeptidase 1B:(A2pm->A2pm) (periplasm), encoded by WP_099092151.1.
- H2O + Two linked disacharide pentapeptide murein units (uncrosslinked, middle of chain) → D-Alanine + Two linked disacharide pentapeptide and tetrapeptide murein units (uncrosslinked, middle of chain) in the extracellular space. Murein D,D-carboxypeptidase (murein5p5p) (periplasm) (EC 3.4.16.4), encoded by WP_067088467.1.
- H2O + Two linked disacharide pentapeptide and tetrapeptide murein units (uncrosslinked, middle of chain) → D-Alanine + Two linked disacharide tetrapeptide murein units (uncrosslinked, middle of chain) in the extracellular space. Murein D,D-carboxypeptidase (murein5p4p) (periplasm) (EC 3.4.16.4), encoded by WP_067088467.1.
- Two linked disacharide pentapeptide murein units (uncrosslinked, middle of chain) + Undecaprenyl-diphospho-N-acetylmuramoyl-(N-acetylglucosamine)-L-ala-D-glu-meso-2,6-diaminopimeloyl-D-ala-D-ala → H+ + Three linked disacharide pentapeptide murein units (uncrosslinked, middle of chain) + Undecaprenyl diphosphate in the extracellular space. Murein polymerizing transglycosylase 2 (three linked units), encoded by WP_099092151.1.
- Three linked disacharide pentapeptide murein units (uncrosslinked, middle of chain) → 2 D-Alanine + Three disacharide linked murein units (pentapeptide crosslinked tetrapeptide (A2pm->D-ala) tetrapeptide corsslinked tetrapeptide (A2pm->D-ala)) (middle of chain) in the extracellular space. Murein crosslinking transpeptidase 1A:(A2pm->D-ala) (periplasm), encoded by WP_099092151.1.
- H2O + Three disacharide linked murein units (pentapeptide crosslinked tetrapeptide (A2pm->D-ala) tetrapeptide corsslinked tetrapeptide (A2pm->D-ala)) (middle of chain) → D-Alanine + Three disacharide linked murein units (tetrapeptide crosslinked tetrapeptide (A2pm->D-ala) & tetrapeptide corsslinked tetrapeptide (A2pm->D-ala)) (middle of chain) in the extracellular space. Murein D,D-carboxypeptidase (murein5px4px4p) (periplasm) (EC 3.4.16.4), encoded by WP_067088467.1.
- H2O + Undecaprenyl diphosphate → H+ + Phosphate + Undecaprenyl phosphate in the extracellular space. Undecaprenyl-diphosphatase (periplasm), encoded by WP_067086486.1.
- Acetyl-CoA + Undecaprenyl diphosphate galactose-rhamnose-mannose-abequose → CoA + Undecaprenyl diphosphate galactose-rhamnose-mannose-abequose-acetyl in the cytosol. O-antigen Acetyl-Transferase, no gene assigned.
- H2O + Undecaprenyl diphosphate → H+ + Phosphate + Undecaprenyl phosphate in the cytosol. Undecaprenyl-diphosphatase, encoded by WP_067086486.1.